Organism: Oryza brachyantha

Inferred computationally, by protein orthology, from the curated rice pathway; names of forms and residue numbers follow that pathway's proteins.

Steps (the source gives no order; links and order are inferred where one step's product is used by another):

(1) Desaturation of Naringenin
Inputs: naringenin + 2OG + O2
Outputs: apigenin + SUCCA + H2O + CO2
Location: cytosol
Catalysed by: Homologues of CYP93G1, flavone synthase activity (EC 1.14.20.5)
Where:
  naringenin = (S)-naringenin
  2OG = 2-oxoglutarate(2-)
  SUCCA = succinate(2-)
  Homologues of CYP93G1 = any of OB04G11970, OB04G10120
Followed by: step 2

(2) Conversion of apigenein to luteolin
Inputs: NADPH + apigenin + O2
Outputs: H2O + luteolin + NADP+
Location: cytosol
Followed by: step 3

(3) Conversion of luteolin to chrysoeriol
Inputs: luteolin + AdoMet
Outputs: Chrysoeriol + AdoHcy
Location: cytosol
Where:
  AdoMet = S-adenosyl-L-methionine zwitterion
  Chrysoeriol = 4',5,7-trihydroxy-3'-methoxyflavone
  AdoHcy = S-adenosyl-L-homocysteine zwitterion
Followed by: step 4

(4) Conversion of chrysoeriol to selgin
Inputs: Chrysoeriol + O2 + NADPH
Outputs: H2O + Selgin + NADP+
Location: cytosol
Catalysed by: OB10G14630 [endoplasmic reticulum membrane], flavonoid 3'-monooxygenase activity (EC 1.14.14.82)
Where:
  Selgin = 3'-O-methyltricetin
Followed by: step 5

(5) Conversion of selgin to tricin
Inputs: Selgin + AdoMet
Outputs: Tricin + AdoHcy
Location: cytosol
Catalysed by: LOC102717362, obsolete luteolin O-methyltransferase activity (EC 2.1.1.42)
Where:
  Tricin = 3',5'-di-O-methyltricetin

Genes (4): LOC102717362, OB04G10120, OB04G11970, OB10G14630

These steps make up the pathway: Tricin biosynthesis
Plant Reactome R-OBR-9609573; GO: flavonoid biosynthetic process (GO:0009813)

Part of: Secondary metabolism